Pathway: Two-component system - Vibrio paracholerae
KEGG pathway vpl02020
Organism: Vibrio paracholerae (Prokaryotes > Bacteria > other Gammaproteobacteria > Vibrio)
Derived from the reference map by orthology, which does not show that the pathway is active here.
Class: Environmental Information Processing > Signal transduction

Interactions and regulation (reference wiring, genes placed by orthology)
* Key: -> activation, -| inhibition, => induced expression, =| repressed expression, --- binding, -+- dissociation, ..> indirect effect, -/- lost interaction, ... state change.
* Orthophosphate is linked to phoR (relation type not given)
* phoR -> phoB_1 (phosphorylation)
* Nitrate/Nitrite is linked to narQ (relation type not given)
* narQ -> narL_2; nreC (phosphorylation)
* nreC =| frdA; frdB; frdC; frdD
* Potassium cation is linked to envZ_1 (relation type not given)
* envZ_1 -> ompR (phosphorylation)
* D-Glucose 6-phosphate is linked to uhpC_1/uhpC_2 (relation type not given)
* L-Fucose is linked to nreB_2 (relation type not given)
* nreB_2 -> uhpA (phosphorylation)
* rstB -> rstA (phosphorylation)
* cpxA -> phoP (phosphorylation)
* phoP => htrA
* csrA => barA_1
* barA_1 -> uvrY (phosphorylation)
* Ubiquinone/Menaquinone/2-Demethylmenaquinone -| arcB
* arcB -> arcA_1 (phosphorylation)
* glnD -> glnB
* glnB -> glnL
* glnL -> ntrC_1 (phosphorylation)
* ntrC_1 => glnA
* Nitrogen is linked to glnL (relation type not given)
* pgtC -> pgtB
* pgtB -> dctD_3 (phosphorylation)
* Succinate/(S)-Malate/L-Aspartate is linked to dctB_2 (relation type not given)
* dctB_2 -> dctD_1/dctD_2 (phosphorylation)
* SA104470976_00295 [rpoN] => fimA_1
* the complex of cheA_1/cheA-1/cheA_2 + aer_1 group (aer_1, aer_2, mcp4_1, mcpC_1, mcp4_2, mcpB_1, mcpC_2, mcpA_1, mcp2, mcp4_3, tsr, bdlA_1, trg_1, mcpB_2, mcpA_2, mcp4_4, mcp4_5, mcp4_6, mcp4_7, mcpB_4, trg_2, mcp4_8, tar, mcpB_6, mcpA_3, mcp3_2, mcpA_4, mcp1, mcpB_8, mcp4_10, mcp4_11, bdlA_2, mcpB_5) + cheW-1 group (cheW-1, cheW_1, cheW_2, cheW_3, SA104470976_00753 [cheW]) -> cheY_1 group (cheY_1, cheY_2, hupR1_3, cheY_3, cheY-2, cheY-4); cheB1/cheB_1/cheB_2; cheV_1 group (cheV_1, cheV-1, cheV_2, cheV_3) (phosphorylation)
* cheB1/cheB_1/cheB_2 -| aer_1 group (demethylation)
* cheR_1/cheR_2/cheR_3 -> aer_1 group (methylation)
* CAI-1 is linked to cqsS (relation type not given)
* cqsS -> luxU (phosphorylation)
* AI-2 is linked to luxP (relation type not given)
* the complex of luxQ_5 + luxP -> luxU (phosphorylation)
* Citrate is linked to citA (relation type not given)
* citA -> citB (phosphorylation)
* citB => citC; citD; citE; citF; SA104470976_01932 [citX]; SA104470976_01931 [citG]
* ntrC_2 => zraS_1
* zraS_1 -> flrC_1 (phosphorylation)
* SA104470976_00295 [rpoN] => zraS_1
* SA104470976_00830 [hptB] -> pleD_6 (phosphorylation)
* pleD_6 -| btrV (phosphorylation)
* btrV -| SA104470976_00606 [flgM]
* SA104470976_00606 [flgM] -| fliA

Genes
* phoR (SA104470976_02006): phosphate regulon sensor protein [K07636; EC 2.7.13.3]
* phoB_1 (SA104470976_02007): DNA-binding response regulator PhoB [K07657]
* pstS_1 (SA104470976_02005): putative phosphate ABC transporter periplasmic phosphate-binding protein [K02040]
* pstS_2 (SA104470976_02812): phosphate ABC transporter, periplasmic phosphate-binding protein [K02040]
* pstS_3 (SA104470976_03540): ABC transporter substrate-binding protein [K02040]
* envZ_1 (SA104470976_00124): osmolarity sensor protein [K07638; EC 2.7.13.3]
* ompR (SA104470976_00123): osmolarity response regulator [K07659]
* cpxA (SA104470976_00144): two-component sensor protein [K07640; EC 2.7.13.3]
* phoP (SA104470976_00145): transcriptional regulator CpxR [K07662]
* rstB (SA104470976_01067): signal transduction histidine kinase [K07639; EC 2.7.13.3]
* rstA (SA104470976_01068): two-component system, OmpR family, response regulator RstA [K07661]
* htrA (SA104470976_02156): protease DO [K04771; EC 3.4.21.107]
* flaD_1 (SA104470976_00621): flagellin [K02406]
* flaC (SA104470976_00622): flagellin [K02406]
* flaD_2 (SA104470976_00673): flagellin [K02406]
* flaD_3 (SA104470976_00674): flagellin [K02406]
* flaB (SA104470976_00675): flagellin [K02406]
* fliA (SA104470976_00747): flagellar biosynthesis sigma factor [K02405]
* motA (SA104470976_01875): Chemotaxis motA protein [K02556]
* arcB (SA104470976_00453): aerobic respiration control sensor protein ArcB [K07648; EC 2.7.13.3]
* arcA_1 (SA104470976_00454): two-component response regulator [K07773]
* SA104470976_01080: Tricarboxylate transport membrane protein TctA [K07793]
* SA104470976_01081: Tricarboxylate transport protein TctB [K07794]
* SA104470976_01082: tricarboxylic transport TctC [K07795]
* dnaA (SA104470976_00001): chromosomal replication initiation protein [K02313]
* citA (SA104470976_01941): sensor kinase CitA [K07700; EC 2.7.13.3]
* citB (SA104470976_01942): transcriptional regulator CitB [K07702]
* citC (SA104470976_01936): citrate (pro-3S)-lyase ligase [K01910; EC 6.2.1.22]
* citD (SA104470976_01935): citrate lyase subunit gamma [K01646]
* citE (SA104470976_01934): citrate lyase subunit beta [K01644; EC 4.1.3.34]
* citF (SA104470976_01933): citrate lyase subunit alpha [K01643; EC 2.8.3.10]
* SA104470976_01932: CitX protein [K05964; EC 2.7.7.61]
* SA104470976_01931: CitG protein [K05966; EC 2.4.2.52]
* dcuB (SA104470976_03066): anaerobic C4-dicarboxylate transporter [K07792]
* sfcA (SA104470976_00938): malate dehydrogenase [K00027; EC 1.1.1.38]
* nreC (SA104470976_01022): LuxR family transcriptional regulator [K07684]
* narQ (SA104470976_03429): nitrate/nitrite sensor protein NarQ [K07674; EC 2.7.13.3]
* narL_2 (SA104470976_03428): nitrate/nitrite response regulator NarP [K07685]
* frdA (SA104470976_00178): fumarate reductase flavoprotein subunit [K00244; EC 1.3.5.1]
* frdB (SA104470976_00177): fumarate reductase iron-sulfur subunit [K00245; EC 1.3.5.1]
* frdC (SA104470976_00176): fumarate reductase subunit C [K00246]
* frdD (SA104470976_00175): fumarate reductase subunit D [K00247]
* uhpC_1 (SA104470976_03438): regulatory protein UhpC [K07783]
* uhpC_2 (SA104470976_03459): MFS transporter, OPA family, sugar phosphate sensor protein UhpC [K07783]
* nreB_2 (SA104470976_03437): sensor protein UhpB [K20263; EC 2.7.13.3]
* uhpA (SA104470976_03436): transcriptional regulator UhpA [K20264]
* barA_1 (SA104470976_00374): hybrid sensory histidine kinase BarA [K07678; EC 2.7.13.3]
* uvrY (SA104470976_00963): GacA [K07689]
* csrA (SA104470976_02181): carbon storage regulator [K03563]
* luxQ_2 (SA104470976_01387): two-component system, NarL family, sensor histidine kinase EvgS [K07679; EC 2.7.13.3]
* glnD (SA104470976_00549): PII uridylyl-transferase [K00990; EC 2.7.7.59]
* glnB (SA104470976_00572): GlnK [K04751]
* glnL (SA104470976_00085): nitrogen regulation protein NR(II) [K07708; EC 2.7.13.3]
* ntrC_1 (SA104470976_00084): nitrogen regulation protein NR(I) [K07712]
* glnA (SA104470976_00087): glutamine synthetase [K01915; EC 6.3.1.2]
* thlA (SA104470976_03444): acyltransferase [K00626; EC 2.3.1.9]
* pgtC (SA104470976_03458): phosphoglycerate transport regulatory protein PgtC [K08478]
* pgtB (SA104470976_03457): two-component system, NtrC family, phosphoglycerate transport system sensor histidine kinase PgtB [K08475; EC 2.7.13.3]
* dctD_3 (SA104470976_03456): phosphoglycerate transport system transcriptional regulatory protein PgtA [K08476]
* dctB_2 (SA104470976_01636): two-component system, NtrC family, C4-dicarboxylate transport sensor histidine kinase DctB [K10125; EC 2.7.13.3]
* dctD_1 (SA104470976_01637): C4-dicarboxylate transport transcriptional regulatory protein [K10126]
* dctD_2 (SA104470976_03017): C4-dicarboxylate transport transcriptional regulatory protein [K10126]
* SA104470976_00295: RNA polymerase factor sigma-54 [K03092]
* fimA_1 (SA104470976_00403): Tfp type IV pilus assembly protein major pilin PilA [K02650]
* cheR_1 (SA104470976_00609): chemotaxis methyltransferase CheR [K00575; EC 2.1.1.80]
* cheR_2 (SA104470976_01145): chemotaxis protein CheR [K00575; EC 2.1.1.80]
* cheR_3 (SA104470976_02880): chemotaxis protein methyltransferase CheR [K00575; EC 2.1.1.80]
* mcp4_1 (SA104470976_00387): methyl-accepting chemotaxis protein [K03406]
* mcpC_1 (SA104470976_00660): methyl-accepting chemotaxis protein [K03406]
* mcp4_2 (SA104470976_00994): methyl-accepting chemotaxis protein [K03406]
* mcpB_1 (SA104470976_01035): methyl-accepting chemotaxis protein [K03406]
* mcpC_2 (SA104470976_01043): methyl-accepting chemotaxis protein [K03406]
* mcpA_1 (SA104470976_01061): methyl-accepting chemotaxis protein [K03406]
* mcp2 (SA104470976_01140): methyl-accepting chemotaxis protein [K03406]
* mcp4_3 (SA104470976_01149): methyl-accepting chemotaxis protein [K03406]
* tsr (SA104470976_01150): methyl-accepting chemotaxis protein [K03406]
* bdlA_1 (SA104470976_01151): methyl-accepting chemotaxis protein [K03406]
* trg_1 (SA104470976_01376): methyl-accepting chemotaxis protein [K03406]
* mcpB_2 (SA104470976_01572): methyl-accepting chemotaxis protein [K03406]
* mcpA_2 (SA104470976_01581): methyl-accepting chemotaxis protein [K03406]
* mcp4_4 (SA104470976_01611): methyl-accepting chemotaxis protein [K03406]
* mcp4_5 (SA104470976_02255): methyl-accepting chemotaxis protein [K03406]
* mcp4_6 (SA104470976_02457): methyl-accepting chemotaxis protein [K03406]
* mcp4_7 (SA104470976_02528): methyl-accepting chemotaxis protein [K03406]
* mcpB_4 (SA104470976_02724): methyl-accepting chemotaxis protein [K03406]
* trg_2 (SA104470976_02813): methyl-accepting chemotaxis protein [K03406]
* mcp4_8 (SA104470976_02859): methyl-accepting chemotaxis protein [K03406]
* tar (SA104470976_02879): methyl-accepting chemotaxis protein [K03406]
* mcpB_6 (SA104470976_02884): methyl-accepting chemotaxis protein [K03406]
* mcpA_3 (SA104470976_02902): methyl-accepting chemotaxis protein [K03406]
* mcp3_2 (SA104470976_02939): methyl-accepting chemotaxis protein [K03406]
* mcpA_4 (SA104470976_02941): methyl-accepting chemotaxis protein [K03406]
* mcp1 (SA104470976_03044): methyl-accepting chemotaxis protein [K03406]
* mcpB_8 (SA104470976_03124): methyl-accepting chemotaxis protein [K03406]
* mcp4_10 (SA104470976_03424): methyl-accepting chemotaxis protein [K03406]
* mcp4_11 (SA104470976_03514): methyl-accepting chemotaxis protein [K03406]
* bdlA_2 (SA104470976_03598): methyl-accepting chemotaxis protein [K03406]
* mcpB_5 (SA104470976_02771): methyl-accepting chemotaxis protein [K03406]
* aer_1 (SA104470976_02780): methyl-accepting chemotaxis protein [K03776]
* aer_2 (SA104470976_03420): methyl-accepting chemotaxis protein [K03776]
* SA104470976_00753: purine-binding chemotaxis protein CheW [K03408]
* cheW-1 (SA104470976_00754): purine-binding chemotaxis protein CheW [K03408]
* cheW_1 (SA104470976_01148): purine-binding chemotaxis protein CheW [K03408]
* cheW_2 (SA104470976_02877): purine-binding chemotaxis protein CheW [K03408]
* cheW_3 (SA104470976_02878): purine-binding chemotaxis protein CheW [K03408]
* cheA_1 (SA104470976_00750): signal transduction histidine kinase [K03407; EC 2.7.13.3]
* cheA-1 (SA104470976_01143): chemotaxis protein CheA [K03407; EC 2.7.13.3]
* cheA_2 (SA104470976_02876): chemotaxis protein CheA [K03407; EC 2.7.13.3]
* cheY_1 (SA104470976_00748): CheY [K03413]
* cheY_2 (SA104470976_00832): chemotaxis protein CheC --inhibitor of MCP methylation [K03413]
* hupR1_3 (SA104470976_01064): putative chemotaxis protein CheY [K03413]
* cheY_3 (SA104470976_01141): chemotaxis protein CheY [K03413]
* cheY-2 (SA104470976_01144): chemotaxis protein CheY [K03413]
* cheY-4 (SA104470976_02875): chemotaxis protein CheY [K03413]
* cheB1 (SA104470976_00751): chemotaxis-specific methylesterase [K03412; EC 3.1.1.61, 3.5.1.44]
* cheB_1 (SA104470976_01147): two-component system, chemotaxis family, response regulator CheB [K03412; EC 3.1.1.61, 3.5.1.44]
* cheB_2 (SA104470976_02882): protein-glutamate methylesterase CheB [K03412; EC 3.1.1.61, 3.5.1.44]
* cheV_1 (SA104470976_00608): two-component system, chemotaxis family, response regulator CheV [K03415]
* cheV-1 (SA104470976_01330): chemotaxis protein CheV [K03415]
* cheV_2 (SA104470976_01708): chemotaxis protein CheV [K03415]
* cheV_3 (SA104470976_02750): two-component system, chemotaxis family, response regulator CheV [K03415]
* luxP (SA104470976_03483): LuxP protein [K10910]
* luxQ_5 (SA104470976_03482): sensor histidine kinase LuxQ [K10909; EC 2.7.13.3, 3.1.3.-]
* cqsS (SA104470976_03295): sensor histidine kinase/response regulator LuxN [K10916; EC 2.7.13.3, 3.1.3.-]
* luxU (SA104470976_01749): phosphorelay protein [K10911]
* hapR (SA104470976_02141): hemagglutinin/protease regulatory protein [K10913]
* dctP (SA104470976_01640): TRAP-type C4-dicarboxylate transport system, periplasmic component [K11688]
* SA104470976_01639: putative C4-dicarboxylate transport protein [K11689]
* siaT_2 (SA104470976_01638): C4-dicarboxylate transport protein [K11690]
* ntrC_2 (SA104470976_00680): flagellar regulatory protein A [K10941]
* zraS_1 (SA104470976_00681): Flagellar sensor histidine kinase FleS [K10942; EC 2.7.13.3]
* flrC_1 (SA104470976_00682): flagellar regulatory protein C [K10943]
* crp (SA104470976_00216): cAMP-regulatory protein [K10914]
* glsA (SA104470976_02246): glutaminase [K01425; EC 3.5.1.2]
* petA (SA104470976_02151): Ubiquinol-cytochrome c reductase iron-sulfur subunit [K00411; EC 7.1.1.8]
* petB (SA104470976_02150): cytochrome b [K00412]
* fbcH (SA104470976_02149): ubiquinol--cytochrome c reductase, cytochrome c1 [K00413]
* SA104470976_01205: cytochrome c oxidase polypeptide I [K00404; EC 7.1.1.9]
* SA104470976_01204: cytochrome c oxidase, subunit CcoO [K00405]
* SA104470976_01203: cytochrome c oxidase subunit CcoQ [K00407]
* ccoP2 (SA104470976_01202): cytochrome c oxidase subunit CcoP [K00406]
* appC (SA104470976_01303): cytochrome d ubiquinol oxidase subunit I [K00425; EC 7.1.1.7]
* cydA-1 (SA104470976_01557): cytochrome d ubiquinol oxidase subunit I [K00425; EC 7.1.1.7]
* appB (SA104470976_01302): Cytochrome d ubiquinol oxidase subunit II [K00426; EC 7.1.1.7]
* cydB (SA104470976_01556): cytochrome d ubiquinol oxidase, subunit II [K00426; EC 7.1.1.7]
* ybgT (SA104470976_01555): YbgT [K00424; EC 7.1.1.7]
* rtxB (SA104470976_01211): RTX toxin transporter [K12530]
* hlyD (SA104470976_01210): RTX toxin transporter [K12532]
* apxIB_1 (SA104470976_01209): putative toxin secretion transporter [K12531]
* tolC_1 (SA104470976_00390): outer membrane channel protein [K12340]
* yfkJ (SA104470976_01732): phosphotyrosine protein phosphatase [K25307; EC 3.1.3.48]
* wecB (SA104470976_01848): UDP-N-acetylglucosamine 2-epimerase [K01791; EC 5.1.3.14]
* wecC (SA104470976_01847): UDP-N-acetyl-D-mannosamine dehydrogenase [K02472; EC 1.1.1.336]
* SA104470976_00830: Hpt family protein [K20976]
* pleD_6 (SA104470976_02886): response regulator [K20977]
* btrV (SA104470976_02885): anti-anti-sigma regulatory factor [K20978]
* SA104470976_00606: negative regulator of flagellin synthesis FlgM [K02398]
